MapMan bin: Vesicle trafficking > retrograde trafficking > vesicle tethering > COG tethering complex > component COG7
Species: Arabidopsis thaliana
Database: MapMan bin assignment (MapMan store resource 532)
Identifier: 22.2.3.1.7
Parent bin: Vesicle trafficking > retrograde trafficking > vesicle tethering > COG tethering complex

Genes assigned to this bin (1):
- EYE (conserved oligomeric Golgi complex component-related / COG complex component-like protein)
